Nucleotide Salvage Pathway in Rhodanobacter fulvus Jip2
Subsystem of EMBL GEMs Rhodanobacter fulvus Jip2, a genome-scale metabolic model of Rhodanobacter fulvus Jip2. It holds 89 reactions and 50 genes.
The model file names no subsystems; reactions are grouped by the subsystem or pathway that their identifiers have in BiGG, VMH, KEGG or MetaCyc, so a group may be only a fragment of its pathway.

1. 2',3'-cyclic-nucleotide phosphodiesterase (UMP) (periplasm) (23PDE2pp), EC 3.1.4.16
   2',3'-Cyclic UMP + H2O → 3'-UMP + H+  (periplasm)
   Genes: WP_007081389.1

2. 3'-nucleotidase (UMP) (periplasm) (3NTD2pp), EC 3.1.3.6
   3'-UMP + H2O → Phosphate + Uridine  (periplasm)
   Genes: WP_007081389.1

3. 2',3'-cyclic-nucleotide phosphodiesterase (CMP) (periplasm) (23PDE4pp), EC 3.1.4.16
   2',3'-Cyclic CMP + H2O → 3'-cmp + H+  (periplasm)
   Genes: WP_007081389.1

4. 3'-nucleotidase (CMP) (periplasm) (3NTD4pp), EC 3.1.3.6
   3'-cmp + H2O → Cytidine + Phosphate  (periplasm)
   Genes: WP_007081389.1

5. 2',3'-cyclic-nucleotide phosphodiesterase (AMP) (periplasm) (23PDE7pp), EC 3.1.4.16
   2',3'-Cyclic AMP + H2O → 3'-AMP + H+  (periplasm)
   Genes: WP_007081389.1

6. 3'-nucleotidase (AMP) (periplasm) (3NTD7pp), EC 3.1.3.6
   3'-AMP + H2O → Adenosine + Phosphate  (periplasm)
   Genes: WP_007081389.1

7. 2',3'-cyclic-nucleotide phosphodiesterase (GMP) (periplasm) (23PDE9pp), EC 3.1.4.16
   2',3'-Cyclic GMP + H2O → 3'-GMP + H+  (periplasm)
   Genes: WP_007081389.1

8. 3'-nucleotidase (GMP) (periplasm) (3NTD9pp), EC 3.1.3.6
   3'-GMP + H2O → Guanosine + Phosphate  (periplasm)
   Genes: WP_007081389.1

9. Adenylate kinase (ADK1), EC 2.7.4.3
   AMP + ATP ⇌ 2 ADP  (cytosol)
   Genes: WP_040670507.1

10. Adentylate kinase (GTP) (ADK3), EC 2.7.4.4
   AMP + GTP ⇌ ADP + GDP  (cytosol)
   Genes: WP_040670507.1

11. AMP nucleosidase (AMPN), EC 3.2.2.4
   AMP + H2O → Adenine + Alpha-D-Ribose 5-phosphate  (cytosol)
   Genes: WP_007081282.1

12. Adenine phosphoribosyltransferase (ADPT), EC 2.4.2.8
   Adenine + 5-Phospho-alpha-D-ribose 1-diphosphate → AMP + Diphosphate  (cytosol)
   Genes: WP_040670074.1

13. Purine-nucleoside phosphorylase (Deoxyadenosine) (PUNP2), EC 2.4.2.1
   Deoxyadenosine + Phosphate ⇌ 2-Deoxy-D-ribose 1-phosphate + Adenine  (cytosol)

14. Deoxyuridine phosphorylase (DURIPP), EC 2.4.2.4
   Deoxyuridine + Phosphate ⇌ 2-Deoxy-D-ribose 1-phosphate + Uracil  (cytosol)

15. Purine-nucleoside phosphorylase (Deoxyguanosine) (PUNP4), EC 2.4.2.4
   Deoxyguanosine + Phosphate ⇌ 2-Deoxy-D-ribose 1-phosphate + Guanine  (cytosol)

16. Purine-nucleoside phosphorylase (Deoxyinosine) (PUNP6), EC 2.4.2.4
   Deoxyinosine + Phosphate ⇌ 2-Deoxy-D-ribose 1-phosphate + Hypoxanthine  (cytosol)

17. Hypoxanthine dehydrogenase (HXAND), EC 1.17.1.4
   H2O + Hypoxanthine + NAD+ → H+ + NADH + Xanthine  (cytosol)
   Genes: WP_007080539.1

18. Purine-nucleoside phosphorylase (Xanthosine) (PUNP7), EC 2.4.2.1
   Phosphate + Xanthosine ⇌ Alpha-D-Ribose 1-phosphate + Xanthine  (cytosol)

19. Xanthine dehydrogenase (XAND), EC 1.17.1.4
   H2O + NAD+ + Xanthine → H+ + NADH + Urate  (cytosol)
   Genes: WP_007080539.1

20. Hypoxanthine phosphoribosyltransferase (Hypoxanthine) (HXPRT), EC 2.4.2.8
   Hypoxanthine + 5-Phospho-alpha-D-ribose 1-diphosphate → IMP + Diphosphate  (cytosol)
   Genes: WP_007082715.1

21. 5'-nucleotidase (IMP) (NTD11), EC 3.1.3.5
   H2O + IMP → Inosine + Phosphate  (cytosol)
   Genes: WP_007082761.1

22. Inosine hydrolase (INSH), EC 3.2.2.8
   H2O + Inosine → Hypoxanthine + D-Ribose  (cytosol)
   Genes: WP_040670518.1

23. Guanine phosphoribosyltransferase (GUAPRT), EC 2.4.2.8
   Guanine + 5-Phospho-alpha-D-ribose 1-diphosphate → GMP + Diphosphate  (cytosol)
   Genes: WP_007082715.1 or WP_040670074.1

24. Guanylate kinase (GMP:ATP) (GK1), EC 2.7.4.8
   ATP + GMP ⇌ ADP + GDP  (cytosol)
   Genes: WP_007081179.1

25. 5'-nucleotidase (GMP) (NTD9), EC 3.1.3.5
   GMP + H2O → Guanosine + Phosphate  (cytosol)
   Genes: WP_007082761.1

26. Guanosine kinase (GSNK), EC 2.7.1.73
   ATP + Guanosine → ADP + GMP + H+  (cytosol)

27. Uracil phosphoribosyltransferase (UPPRT), EC 2.4.2.9
   5-Phospho-alpha-D-ribose 1-diphosphate + Uracil → Diphosphate + UMP  (cytosol)
   Genes: WP_007080312.1

28. 5'-nucleotidase (UMP) (NTD2), EC 3.1.3.5
   H2O + UMP → Phosphate + Uridine  (cytosol)
   Genes: WP_007082007.1 or WP_007082761.1

29. UMP kinase (UMPK), EC 2.7.4.4
   ATP + UMP ⇌ ADP + UDP  (cytosol)
   Genes: WP_007079937.1 or WP_007080708.1

30. Ap4A synthetase (AP4AS), EC 2.7.7
   2 ATP + H+ → P1,P4-Bis(5'-adenosyl) tetraphosphate + Diphosphate  (cytosol)
   Genes: WP_040670416.1

31. Ap4A hydrolase (AP4AH), EC 3.6.1.41
   P1,P4-Bis(5'-adenosyl) tetraphosphate + H2O → 2 ADP + 2 H+  (cytosol)
   Genes: WP_007080217.1

32. ATP amine hydrolysis (spontaneous) (ATPHs), EC 3.5.4.18
   ATP + H+ + H2O → ITP + Ammonium  (cytosol)
   Genes: none (spontaneous)

33. Adentylate kinase (ITP) (ADK4)
   AMP + ITP ⇌ ADP + IDP  (cytosol)
   Genes: WP_040670507.1

34. Nucleoside-triphosphatase (ITP) (NTP10), EC 3.6.1.5
   H2O + ITP → H+ + IDP + Phosphate  (cytosol)
   Genes: WP_007081278.1

35. Nucleoside triphosphate pyrophosphorylase (itp) (NTPP9), EC 3.6.1.8
   H2O + ITP → H+ + IMP + Diphosphate  (cytosol)
   Genes: WP_007081182.1

36. Cytosine deaminase (CSND), EC 3.5.4.1
   Cytosine + H+ + H2O → Ammonium + Uracil  (cytosol)
   Genes: WP_007080970.1

37. Cytidylate kinase (CMP) (CYTK1), EC 2.7.4.25
   ATP + CMP ⇌ ADP + CDP  (cytosol)
   Genes: WP_007080708.1

38. Nucleoside-diphosphate kinase (ATP:CDP) (NDPK3), EC 2.7.4.6
   ATP + CDP ⇌ ADP + CTP  (cytosol)
   Genes: WP_007080981.1

39. Nucleoside-triphosphatase (CTP) (NTP5), EC 3.6.1.5
   CTP + H2O → CDP + H+ + Phosphate  (cytosol)
   Genes: WP_007081278.1

40. Ribonucleoside-diphosphate reductase (CDP) (RNDR3), EC 1.17.4.1
   CDP + Reduced thioredoxin → DCDP + H2O + Oxidized thioredoxin  (cytosol)
   Genes: WP_007079859.1 or WP_007081605.1 or WP_040670918.1 or (WP_007081322.1 and WP_007081325.1)

41. Cytidylate kinase (dCMP) (CYTK2), EC 2.7.4.25
   ATP + DCMP ⇌ ADP + DCDP  (cytosol)
   Genes: WP_007080708.1

42. Nucleoside-diphosphate kinase (ATP:dCDP) (NDPK7), EC 2.7.4.6
   ATP + DCDP ⇌ ADP + DCTP  (cytosol)
   Genes: WP_007080981.1

43. DCTP deaminase (DCTPD), EC 3.5.4.13
   DCTP + H+ + H2O → DUTP + Ammonium  (cytosol)
   Genes: WP_007082700.1

44. DUTP diphosphatase (DUTPDP), EC 3.6.1.23
   DUTP + H2O → DUMP + H+ + Diphosphate  (cytosol)
   Genes: WP_007082564.1

45. 5'-nucleotidase (dUMP) (NTD1), EC 3.1.3.89
   DUMP + H2O → Deoxyuridine + Phosphate  (cytosol)
   Genes: WP_007082007.1 or WP_007082761.1

46. Deoxyuridine kinase (ATP:Deoxyuridine) (DURIK1), EC 2.7.1.21
   ATP + Deoxyuridine → ADP + DUMP + H+  (cytosol)
   Genes: WP_007081364.1

47. Thymidylate synthase (TMDS), EC 2.1.1.45
   DUMP + 5,10-Methylenetetrahydrofolate → 7,8-Dihydrofolate + DTMP  (cytosol)
   Genes: WP_007079962.1

48. DTMP kinase (DTMPK), EC 2.7.4.9
   ATP + DTMP ⇌ ADP + DTDP  (cytosol)
   Genes: WP_007081793.1

49. Nucleoside-diphosphate kinase (ATP:dTDP) (NDPK4), EC 2.7.4.6
   ATP + DTDP ⇌ ADP + DTTP  (cytosol)
   Genes: WP_007080981.1

50. Nucleoside triphosphate pyrophosphorylase (dttp) (NTPP7), EC 3.6.1.19
   DTTP + H2O → DTMP + H+ + Diphosphate  (cytosol)
   Genes: WP_083838892.1

51. 5'-nucleotidase (dTMP) (NTD5), EC 3.1.3.89
   DTMP + H2O → Phosphate + Thymidine  (cytosol)
   Genes: WP_007082007.1 or WP_007082761.1

52. Thymidine kinase (ATP:thymidine) (TMDK1), EC 2.7.1.21
   ATP + Thymidine → ADP + DTMP + H+  (cytosol)
   Genes: WP_007081364.1

53. Uridylate kinase (dUMP) (URIDK2r), EC 2.7.4.9
   ATP + DUMP ⇌ ADP + DUDP  (cytosol)
   Genes: WP_007079937.1

54. Nucleoside-diphosphate kinase (ATP:dUDP) (NDPK6), EC 2.7.4.6
   ATP + DUDP ⇌ ADP + DUTP  (cytosol)
   Genes: WP_007080981.1

55. Nucleoside triphosphate pyrophosphorylase (dctp) (NTPP3), EC 3.6.1.65
   DCTP + H2O → DCMP + H+ + Diphosphate  (cytosol)
   Genes: WP_007079960.1 or WP_083838892.1

56. 5'-nucleotidase (dCMP) (NTD3), EC 3.1.3.89
   DCMP + H2O → Deoxycytidine + Phosphate  (cytosol)
   Genes: WP_007082761.1

57. Deoxycytidine deaminase (DCYTD), EC 3.5.4.5
   Deoxycytidine + H+ + H2O → Deoxyuridine + Ammonium  (cytosol)
   Genes: WP_007080037.1

58. Nucleoside triphosphate pyrophosphorylase (ctp) (NTPP4), EC 3.6.1.8
   CTP + H2O → CMP + H+ + Diphosphate  (cytosol)
   Genes: WP_007079960.1 or WP_083838892.1

59. Diguanylate cyclase (DGUNC)
   2 GTP → 2 Diphosphate + Cyclic diguanosine monophosphate  (cytosol)
   Genes: WP_007080225.1 or WP_007080226.1 or WP_007080425.1 or WP_007081066.1 or WP_007081336.1 or WP_007081385.1 or WP_007081560.1 or WP_007081707.1 or WP_007081745.1 or WP_007082249.1 or WP_007082637.1 or WP_007082731.1 or WP_040670110.1 or WP_040670322.1 or WP_083838899.1

60. GTP amine hydrolysis (spontaneous) (GTPHs)
   GTP + H+ + H2O → Ammonium + XTP  (cytosol)
   Genes: none (spontaneous)

61. Nucleoside triphosphate pyrophosphorylase (xtp) (NTPP11), EC 3.6.1.66
   H2O + XTP → H+ + Diphosphate + Xanthosine 5'-phosphate  (cytosol)
   Genes: WP_007081182.1

62. 5'-nucleotidase (XMP) (NTD10), EC 3.1.3.5
   H2O + Xanthosine 5'-phosphate → Phosphate + Xanthosine  (cytosol)
   Genes: WP_007082761.1

63. Xanthosine hydrolase (XTSNH), EC 3.2.2.1
   H2O + Xanthosine → D-Ribose + Xanthine  (cytosol)
   Genes: WP_040670518.1

64. Linear diguanylate phosphodiesterase (LDGUNPD)
   H2O + 5-Phosphoguanylyl(3->5)guanosine → 2 GMP + H+  (cytosol)

65. Nucleoside-diphosphate kinase (ATP:GDP) (NDPK1), EC 2.7.4.6
   ATP + GDP ⇌ ADP + GTP  (cytosol)
   Genes: WP_007080981.1

66. Nucleoside-diphosphate kinase (ATP:UDP) (NDPK2), EC 2.7.4.6
   ATP + UDP ⇌ ADP + UTP  (cytosol)
   Genes: WP_007080981.1

67. Nucleoside triphosphate pyrophosphorylase (utp) (NTPP8), EC 3.6.1.8
   H2O + UTP → H+ + Diphosphate + UMP  (cytosol)
   Genes: WP_083838892.1

68. Nicotinate-nucleotide adenylyltransferase (NNATr), EC 2.7.7.18
   ATP + H+ + Nicotinate D-ribonucleotide ⇌ Deamino-NAD+ + Diphosphate  (cytosol)
   Genes: WP_007082847.1

69. 5'-nucleotidase (CMP) (NTD4), EC 3.1.3.91
   CMP + H2O → Cytidine + Phosphate  (cytosol)
   Genes: WP_007082761.1

70. Cytidine deaminase (CYTD), EC 3.5.4.5
   Cytidine + H+ + H2O → Ammonium + Uridine  (cytosol)
   Genes: WP_007080037.1

71. 5'-nucleotidase (AMP) (NTD7), EC 3.1.3.5
   AMP + H2O → Adenosine + Phosphate  (cytosol)
   Genes: WP_007082761.1

72. Adenosine kinase (ADNK1), EC 2.7.1.74
   Adenosine + ATP → ADP + AMP + H+  (cytosol)
   Genes: WP_007081993.1 or WP_040670507.1

73. Nucleoside-triphosphatase (GTP) (NTP3), EC 3.6.5.6
   GTP + H2O → GDP + H+ + Phosphate  (cytosol)
   Genes: WP_007081278.1

74. Nucleoside triphosphate pyrophosphorylase (gtp) (NTPP2), EC 3.6.1.8
   GTP + H2O → GMP + H+ + Diphosphate  (cytosol)
   Genes: WP_007079960.1 or WP_083838892.1

75. Nucleoside triphosphate pyrophosphorylase (atp) (NTPP6), EC 3.6.1.8
   ATP + H2O → AMP + H+ + Diphosphate  (cytosol)
   Genes: WP_083838892.1

76. Ribonucleoside-diphosphate reductase (ADP) (RNDR1), EC 1.17.4.1
   ADP + Reduced thioredoxin → DADP + H2O + Oxidized thioredoxin  (cytosol)
   Genes: WP_007079859.1 or WP_007081605.1 or WP_040670918.1 or (WP_007081322.1 and WP_007081325.1)

77. Deoxyadenylate kinase (DADK), EC 2.7.4.3
   ATP + DAMP ⇌ ADP + DADP  (cytosol)
   Genes: WP_040670507.1 or WP_040670636.1

78. Nucleoside-diphosphate kinase (ATP:dADP) (NDPK8), EC 2.7.4.6
   ATP + DADP ⇌ ADP + DATP  (cytosol)
   Genes: WP_007080981.1

79. DATP amine hydrolysis (spontaneous) (DATPHs)
   DATP + H+ + H2O → DITP + Ammonium  (cytosol)
   Genes: none (spontaneous)

80. Nucleoside triphosphate pyrophosphorylase (ditp) (NTPP10), EC 3.6.1.66
   DITP + H2O → DIMP + H+ + Diphosphate  (cytosol)
   Genes: WP_007081182.1

81. 5'-nucleotidase (dIMP) (NTD12)
   DIMP + H2O → Deoxyinosine + Phosphate  (cytosol)
   Genes: WP_007082761.1

82. Nucleoside triphosphate pyrophosphorylase (datp) (NTPP5), EC 3.6.1.19
   DATP + H2O → DAMP + H+ + Diphosphate  (cytosol)
   Genes: WP_083838892.1

83. 5'-nucleotidase (dAMP) (NTD6), EC 3.1.3.89
   DAMP + H2O → Deoxyadenosine + Phosphate  (cytosol)
   Genes: WP_007082761.1

84. Ribonucleoside-diphosphate reductase (GDP) (RNDR2), EC 1.17.4.1
   GDP + Reduced thioredoxin → DGDP + H2O + Oxidized thioredoxin  (cytosol)
   Genes: WP_007079859.1 or WP_007081605.1 or WP_040670918.1 or (WP_007081322.1 and WP_007081325.1)

85. Deoxyguanylate kinase (dGMP:ATP) (DGK1), EC 2.7.4.8
   ATP + DGMP ⇌ ADP + DGDP  (cytosol)
   Genes: WP_007081179.1

86. Nucleoside-diphosphate kinase (ATP:dGDP) (NDPK5), EC 2.7.4.6
   ATP + DGDP ⇌ ADP + DGTP  (cytosol)
   Genes: WP_007080981.1

87. Nucleoside triphosphate pyrophosphorylase (dgtp) (NTPP1), EC 3.6.1.19
   DGTP + H2O → DGMP + H+ + Diphosphate  (cytosol)
   Genes: WP_007079960.1 or WP_083838892.1

88. 5'-nucleotidase (dGMP) (NTD8), EC 3.1.3.89
   DGMP + H2O → Deoxyguanosine + Phosphate  (cytosol)
   Genes: WP_007082761.1

89. Ribonucleoside-diphosphate reductase (UDP) (RNDR4), EC 1.17.4.1
   Reduced thioredoxin + UDP → DUDP + H2O + Oxidized thioredoxin  (cytosol)
   Genes: WP_007079859.1 or WP_007081605.1 or WP_040670918.1 or (WP_007081322.1 and WP_007081325.1)

Genes: WP_007081389.1, WP_040670507.1, WP_007081993.1, WP_040670074.1, WP_007081282.1, WP_007080217.1, WP_040670416.1, WP_007080970.1, WP_007080037.1, WP_007080708.1, WP_040670636.1, WP_007082700.1, WP_007081179.1, WP_007080225.1, WP_007080226.1, WP_007080425.1, WP_007081066.1, WP_007081336.1, WP_007081385.1, WP_007081560.1, WP_007081707.1, WP_007081745.1, WP_007082249.1, WP_007082637.1, WP_007082731.1, WP_040670110.1, WP_040670322.1, WP_083838899.1, WP_007081793.1, WP_007081364.1, WP_007082564.1, WP_007082715.1, WP_007080539.1, WP_040670518.1, WP_007080981.1, WP_007082847.1, WP_007082007.1, WP_007082761.1, WP_007081278.1, WP_007079960.1, WP_083838892.1, WP_007081182.1, WP_007079859.1, WP_007081605.1, WP_040670918.1, WP_007081322.1, WP_007081325.1, WP_007079962.1, WP_007079937.1, WP_007080312.1